Acylcarnitine 3-oxododecanoylcarnitine (SMP0124082, PW125538)

Organism: Homo sapiens
Category: Metabolite Pathway / Metabolic

Summary
3-oxododecanoylcarnitine is an acylcarnitine. The general role of acylcarnitines is to transport acyl-groups, organic acids and fatty acids, from the cytoplasm into the mitochondria so that they can be broken down to produce energy. As part of this process, 3-oxododecanoic acid is first transported into the cell via the long-chain fatty acid transport protein 1 (FATP1). Once inside the cell it undergoes a reaction to form an acyl-CoA derivative called 3-oxododecanoyl-CoA. This reaction is facilitated by the long-chain fatty-acid CoA ligase 1 protein, which adds a CoA moiety to appropriate acyl groups. Many acyl-CoA groups will then further react with other zwitterionic compounds such as carnitine (to form acylcarnitines) and amino acids (to form acyl amides). The carnitine needed to form acylcarnitines inside the cell is transported into the cell by the organic cation/carnitine transporter 2. In forming an acylcarnitine derivative, 3-oxododecanoyl-CoA reacts with L-carnitine to form 3-oxododecanoylcarnitine. This reaction is catalyzed by carnitine O-palmitoyltransferase. This enzyme resides in the mitochondrial outer membrane. While this reaction takes place, the 3-oxododecanoylcarnitine is moved into the mitochondrial intermembrane space. Following the reaction, the newly synthesized acylcarnitine is transported into the mitochondrial matrix by a mitochondrial carnitine/acylcarnitine carrier protein found in the mitochondrial inner membrane. Once in the matrix, 3-oxododecanoylcarnitine can react with the carnitine O-palmitoyltransferase 2 enzyme found in the mitochondrial inner membrane to once again form 3-oxododecanoyl-CoA and L-carnitine. 3-oxododecanoyl-CoA then enters into the mitochondrial beta-oxidation pathway to form aceytl-CoA. Acetyl-CoA can go on to enter the TCA cycle, or it can react with L-carnitine to form L-acetylcarnitine in a reaction catalyzed by Carnitine O-acetyltransferase. This reaction can occur in both directions, and L-acetylcarnitine and CoA can react to form acetyl-CoA and L-carnitine in certain circumstances. Finally, acetyl-CoA in the cytosol can be catalyzed by acetyl-CoA carboxylase 1 to form malonyl-CoA, which inhibits the action of carnitine O-palmitoyltransferase 1, thereby preventing 3-oxododecanoylcarnitine from forming and thereby preventing it from being transported into the mitochondria.

Reactions among these elements
1. Malonyl-CoA => Acetyl-CoA + Carbon dioxide; enzyme: Malonyl-CoA decarboxylase, mitochondrial (MLYCD)
2. Acetyl-CoA + L-Carnitine <=> L-Acetylcarnitine + Coenzyme A; enzyme: Carnitine O-acetyltransferase (CRAT)
3. L-Acetylcarnitine + L-Carnitine => Acetyl-CoA + Coenzyme A; enzyme: Carnitine O-acetyltransferase (CRAT)
4. Acetyl-CoA => Malonyl-CoA; enzyme: Acetyl-CoA carboxylase 1 (ACACA)

Proteins
Carnitine O-palmitoyltransferase 1, liver isoform (CPT1A, P50416); Long-chain fatty acid transport protein 1 (SLC27A1, Q6PCB7); Mitochondrial carnitine/acylcarnitine carrier protein (SLC25A20, O43772); Long-chain-fatty-acid--CoA ligase 1 (ACSL1, P33121); Acetyl-CoA carboxylase 1 (ACACA, Q13085); Malonyl-CoA decarboxylase, mitochondrial (MLYCD, O95822); Carnitine O-palmitoyltransferase 2, mitochondrial (CPT2, P23786); Carnitine O-acetyltransferase (CRAT, P43155); Transporter

Genes in the diagram
SLC22A5

Compounds and other labels in the diagram
3-Oxododecanoic acid; 3-Oxododecanoyl-CoA; Acetyl-CoA; Adenosine monophosphate; Adenosine triphosphate; Biotin; Carbon dioxide; Coenzyme A; Fatty Acids; L-Acetylcarnitine; L-Carnitine; Magnesium; Malonyl-CoA; Manganese; Pyrophosphate

References
PMID 1607358, PMID 8584017, PMID 14702039, PMID 12189492, PMID 7892212